One subsystem of EMBL GEMs Paenibacillus alginolyticus DSM 5050 NBRC 15375, a genome-scale metabolic model of Paenibacillus alginolyticus DSM 5050 NBRC 15375: 4 reactions and 3 genes.
The model file names no subsystems; reactions are grouped by the subsystem or pathway that their identifiers have in BiGG, VMH, KEGG or MetaCyc, so a group may be only a fragment of its pathway.

- Alpha-D-Galactose 1-phosphate + H+ + UTP <-> Diphosphate + UDPgalactose in the cytosol. Galactose 1 phosphate uridylyltransferase (EC 2.7.7.64), encoded by WP_029197516.1.
- H2O + Raffinose -> D-Galactose + Sucrose in the cytosol. Raffinose galactohydrolase (EC 3.2.1.22), encoded by WP_029198043.1.
- H2O + Tryptophanyl-beta-D-glucuronide -> D-Glucuronate + H+ + L-Tryptophan in the cytosol. Beta-glucuronidase (tryptophanyl), encoded by WP_029196667.1.
- L-Tryptophan + UDP-D-glucuronate <-> UDP + Tryptophanyl-beta-D-glucuronide in the cytosol. Glucuronosyltransferase (tryptophanyl), no gene assigned.

Genes: WP_029197516.1, WP_029196667.1, WP_029198043.1

Subsystem: Galactose metabolism